Organism: Oceanisphaera arctica. Proteins placed by automatic annotation (unreviewed entries).

Sub-pathway: sn-glycerol 3-phosphate from glycerol
Step 1 of 1: glycerol kinase (EC 2.7.1.30). Genes: glpK (UN63_02005, A0A2P5TR66)
  glycerol + ATP = sn-glycerol 3-phosphate + ADP + H(+) [RHEA:21644]

Pathway: glycerol degradation via glycerol kinase pathway (polyol metabolism) in Oceanisphaera arctica.
